2653933.3 (emmamglass/ProbioticsAndWomensHealth): phytyl diphosphate biosynthesis
Organism: Citrobacter telavivensis
3 reactions and 1 gene.
The model file names no subsystems; reactions are grouped by the subsystem or pathway that their identifiers have in BiGG, VMH, KEGG or MetaCyc, so a group may be only a fragment of its pathway.
Gene identifiers with a prefix, such as dhd:Dhaf_4237, appear to be sequence matches in KEGG and can belong to other species.

- NADPH + H+ + Geranylgeranyl diphosphate <=> Dihydrogeranylgeranyl diphosphate + NADP in the cytosol. RXN-7658 (EC 1.3.1.-), encoded by dhd:Dhaf_4237.
- NADPH + H+ + Dihydrogeranylgeranyl diphosphate <=> NADP + Tetrahydrogeranylgeranyl diphosphate in the cytosol. RXN-7659 (EC 1.3.1.-), encoded by dhd:Dhaf_4237.
- Tetrahydrogeranylgeranyl diphosphate + NADPH + H+ <=> Phytyl diphosphate + NADP in the cytosol. RXN-7660 (EC 1.3.1.-), encoded by dhd:Dhaf_4237.